Phosphatidylglycerol biosynthesis in Paracoccus onubensis

Class: Phospholipid metabolism. Proteins placed by automatic annotation (unreviewed entries).

Sub-pathway: phosphatidylglycerol from CDP-diacylglycerol
Step 2 of 2: phosphatidylglycerophosphatase (EC 3.1.3.27). Genes: D3P04_10275 (A0A418SWV5)
  a 1,2-diacyl-sn-glycero-3-phospho-(1'-sn-glycero-3'-phosphate) + H2O = a 1,2-diacyl-sn-glycero-3-phospho-(1'-sn-glycerol) + phosphate [RHEA:33751]
